Organism: Acer truncatum
Source: MapMan bin assignment (PLAZA 5.0)

Genes assigned to this bin (2):
- Atru.chr2.868
- Atru.chr2.869

MapMan bin: Nucleotide metabolism > purines > ribonucleotide (RN) anabolism > aminoimidazole RN carboxylase
Identifier: 6.1.1.6
Parent bin: Nucleotide metabolism > purines > ribonucleotide (RN) anabolism
